Leucodelphinidin biosynthesis

Organism: Arabidopsis halleri
Source: Plant Reactome R-AHA-1119322; GO: obsolete leucoanthocyanidin biosynthetic process (GO:0051557)

Inferred computationally, by protein orthology, from the curated rice pathway; names of forms and residue numbers follow that pathway's proteins.

Parent pathway: Secondary metabolism

Steps (the source gives no order):

(1) eriodictyol+O2+alpha-ketoglutarate->dihydroquercetin+CO2+succinate
Reaction: eriodictyol + O2 + 2OG => dihydroquercetin + CO2 + SUCCA
Location: cytosol
Enzyme or catalyst: g14905, flavanone 3-dioxygenase activity (EC 1.14.11.9)
Where:
  2OG = 2-oxoglutarate(2-)
  dihydroquercetin = (+)-taxifolin
  SUCCA = succinate(2-)

(2) dihydrokaempferol + NADPH + H+ + O2 -> dihydroquercetin + NADP+ + H2O
Reaction: dihydrokaempferol + NADPH + H+ + O2 => dihydroquercetin + NADP+ + H2O
Location: cytosol
Enzyme or catalyst: g23847, flavonoid 3'-monooxygenase activity (EC 1.14.14.82)

Genes (2): g14905, g23847